Pathway: Galactose metabolism - Coprococcus sp. ART55/1
KEGG pathway coo00052
Organism: Coprococcus sp. ART55/1 (Prokaryotes > Bacteria > Clostridia > Coprococcus)
Projected from a reference pathway through KEGG orthologs, so not all of it need apply to this organism.
Class: Metabolism > Carbohydrate metabolism

[UDP-Gal biosynthesis, Gal => UDP-Gal (module M00554, complete in this genome)]
(1) alpha-D-Galactose => alpha-D-Galactose 1-phosphate. ATP + alpha-D-Galactose <=> ADP + alpha-D-Galactose 1-phosphate (R01092, EC 2.7.1.6). Catalysed by galactokinase: CCU_21540.
(2) alpha-D-Galactose 1-phosphate <=> UDP-alpha-D-galactose. UDP-glucose + alpha-D-Galactose 1-phosphate <=> D-Glucose 1-phosphate + UDP-alpha-D-galactose (R00955, EC 2.7.7.12). Catalysed by UDPglucose--hexose-1-phosphate uridylyltransferase: CCU_21550.

[Further reactions]
  D-Galactose <=> alpha-D-Galactose (R10619, EC 5.1.3.3). Catalysed by aldose 1-epimerase: CCU_20120.
  UDP-alpha-D-galactose <=> UDP-alpha-D-galactofuranose (R00505, EC 5.4.99.9). Catalysed by UDP-galactopyranose mutase: CCU_21640.
  D-Tagatose 6-phosphate <=> D-Tagatose 1,6-bisphosphate. D-Tagatose 6-phosphate + ATP <=> D-Tagatose 1,6-bisphosphate + ADP (R03236, EC 2.7.1.11). Catalysed by 6-phosphofructokinase 1: CCU_09480; ATP-dependent phosphofructokinase / diphosphate-dependent phosphofructokinase: CCU_02030, CCU_17580.
  D-Tagatose 6-phosphate <=> D-Tagatose 1,6-bisphosphate. CTP + D-Tagatose 6-phosphate <=> CDP + D-Tagatose 1,6-bisphosphate (R03237, EC 2.7.1.11). Catalysed by 6-phosphofructokinase 1: CCU_09480.
  D-Tagatose 6-phosphate <=> D-Tagatose 1,6-bisphosphate. UTP + D-Tagatose 6-phosphate <=> UDP + D-Tagatose 1,6-bisphosphate (R03238, EC 2.7.1.11). Catalysed by 6-phosphofructokinase 1: CCU_09480.
  D-Tagatose 6-phosphate <=> D-Tagatose 1,6-bisphosphate. ITP + D-Tagatose 6-phosphate <=> IDP + D-Tagatose 1,6-bisphosphate (R03239, EC 2.7.1.11). Catalysed by 6-phosphofructokinase 1: CCU_09480.
  Lactose => alpha-D-Glucose + D-Galactose. Lactose + H2O <=> alpha-D-Glucose + D-Galactose (R01678, EC 3.2.1.23). Catalysed by beta-galactosidase: CCU_21440.
  alpha-D-Glucose <=> alpha-D-Glucose 6-phosphate. ATP + alpha-D-Glucose <=> ADP + alpha-D-Glucose 6-phosphate (R01786, EC 2.7.1.2). Catalysed by glucokinase: CCU_03010.
  Galactan => D-Galactose. Galactan + H2O <=> D-Galactose + Galactan (R01105, EC 3.2.1.23). Catalysed by beta-galactosidase: CCU_21440; beta-galactosidase: CCU_08540.
  alpha-D-Galactosyl-(1->3)-1D-myo-inositol <=> D-Galactose + myo-Inositol. alpha-D-Galactosyl-(1->3)-1D-myo-inositol + H2O <=> myo-Inositol + D-Galactose (R01194, EC 3.2.1.22). Catalysed by alpha-galactosidase: CCU_08830, CCU_19870, CCU_22950, CCU_23620.
  Raffinose => Sucrose. Raffinose + H2O <=> D-Galactose + Sucrose (R01103, EC 3.2.1.22). Catalysed by alpha-galactosidase: CCU_08830, CCU_19870, CCU_22950, CCU_23620.
  Sucrose => D-Glucose + D-Fructose. Sucrose + H2O <=> D-Fructose + D-Glucose (R00801, EC 3.2.1.20, 3.2.1.26). Catalysed by alpha-glucosidase: CCU_09660, CCU_21880; beta-fructofuranosidase: CCU_07170, CCU_14190, CCU_17380.
  Raffinose => Melibiose. Raffinose + H2O <=> Melibiose + D-Fructose (R02410, EC 3.2.1.26). Catalysed by beta-fructofuranosidase: CCU_07170, CCU_14190, CCU_17380.
  Melibiose => D-Galactose + D-Glucose. Melibiose + H2O <=> D-Galactose + D-Glucose (R01101, EC 3.2.1.22). Catalysed by alpha-galactosidase: CCU_08830, CCU_19870, CCU_22950, CCU_23620.
  Stachyose => D-Galactose + Raffinose. Stachyose + H2O <=> Raffinose + D-Galactose (R03634, EC 3.2.1.22). Catalysed by alpha-galactosidase: CCU_08830, CCU_19870, CCU_22950, CCU_23620.
  Stachyose => D-Gal alpha 1->6D-Gal alpha 1->6D-Glucose. Stachyose + H2O <=> D-Gal alpha 1->6D-Gal alpha 1->6D-Glucose + D-Fructose (R03635, EC 3.2.1.26). Catalysed by beta-fructofuranosidase: CCU_07170, CCU_14190, CCU_17380.
  D-Gal alpha 1->6D-Gal alpha 1->6D-Glucose => Melibiose + D-Galactose. D-Gal alpha 1->6D-Gal alpha 1->6D-Glucose + H2O <=> D-Galactose + Melibiose (R05549, EC 3.2.1.22). Catalysed by alpha-galactosidase: CCU_08830, CCU_19870, CCU_22950, CCU_23620.
  D-Glucose 1-phosphate <=> alpha-D-Glucose 6-phosphate (R00959, EC 5.4.2.2). Catalysed by phosphoglucomutase: CCU_19730, CCU_22890, CCU_22930.
  3-beta-D-Galactosyl-sn-glycerol <=> Glycerol + D-Galactose. 3-beta-D-Galactosyl-sn-glycerol + H2O <=> D-Galactose + Glycerol (R01104, EC 3.2.1.22). Catalysed by alpha-galactosidase: CCU_08830, CCU_19870, CCU_22950, CCU_23620.
  Epimelibiose <=> D-Mannose + D-Galactose. Epimelibiose + H2O <=> D-Mannose + D-Galactose (R01329, EC 3.2.1.22). Catalysed by alpha-galactosidase: CCU_08830, CCU_19870, CCU_22950, CCU_23620.
  Melibiitol <=> D-Sorbitol + D-Galactose. Melibiitol + H2O <=> D-Sorbitol + D-Galactose (R02926, EC 3.2.1.22). Catalysed by alpha-galactosidase: CCU_08830, CCU_19870, CCU_22950, CCU_23620.

[Modules complete in this genome]
  UDP-Gal biosynthesis, Gal => UDP-Gal (M00554)
